Organism: Cellulomonas triticagri. Proteins placed by automatic annotation (unreviewed entries).

Member: coproporphyrin ferrochelatase (EC 4.99.1.9). Genes: cpfC (EBM89_16265, A0A3M2IZT2)
  Fe-coproporphyrin III + 2 H(+) = coproporphyrin III + Fe(2+) [RHEA:49572]

Pathway: protoheme biosynthesis (porphyrin-containing compound metabolism) in Cellulomonas triticagri.
